Organism: Proteus myxofaciens ATCC 19692. Proteins placed by automatic annotation (unreviewed entries).

Sub-pathway: CoA from (R)-pantothenate
Step 1 of 5: pantothenate kinase (EC 2.7.1.33). Genes: coaA (M983_1786, A0A198FUK8)
  (R)-pantothenate + ATP = (R)-4'-phosphopantothenate + ADP + H(+) [RHEA:16373]
Step 3 of 5: phosphopantothenoylcysteine decarboxylase (EC 4.1.1.36); phosphopantothenate--cysteine ligase (CTP) (EC 6.3.2.5). Genes: coaBC (M983_1699, A0A198FUU7)
  N-[(R)-4-phosphopantothenoyl]-L-cysteine + H(+) = (R)-4'-phosphopantetheine + CO2 [RHEA:16793]
  (R)-4'-phosphopantothenate + L-cysteine + CTP = N-[(R)-4-phosphopantothenoyl]-L-cysteine + CMP + diphosphate + H(+) [RHEA:19397]
Step 4 of 5: pantetheine-phosphate adenylyltransferase (EC 2.7.7.3). Genes: coaD (M983_1709, A0A198FUV9)
  (R)-4'-phosphopantetheine + ATP + H(+) = 3'-dephospho-CoA + diphosphate [RHEA:19801]
Step 5 of 5: dephospho-CoA kinase (EC 2.7.1.24). Genes: coaE (M983_0897, A0A198GF33)
  3'-dephospho-CoA + ATP = ADP + CoA + H(+) [RHEA:18245]

Pathway: coenzyme A biosynthesis (cofactor biosynthesis) in Proteus myxofaciens ATCC 19692.
